AMP biosynthesis via de novo pathway in Paenibacillus oryzae

Class: Purine metabolism. Proteins placed by automatic annotation (unreviewed entries).

Sub-pathway: AMP from IMP
Step 1 of 2: adenylosuccinate synthase (EC 6.3.4.4). Genes: purA (A7K91_07265, A0A1A5YM04)
  IMP + L-aspartate + GTP = N(6)-(1,2-dicarboxyethyl)-AMP + GDP + phosphate + 2 H(+) [RHEA:15753]
Step 2 of 2: adenylosuccinate lyase (EC 4.3.2.2). Genes: A7K91_13970 (A0A1A5YJD5)
  N(6)-(1,2-dicarboxyethyl)-AMP = fumarate + AMP [RHEA:16853]
  (2S)-2-[5-amino-1-(5-phospho-beta-D-ribosyl)imidazole-4-carboxamido]succinate = 5-amino-1-(5-phospho-beta-D-ribosyl)imidazole-4-carboxamide + fumarate [RHEA:23920]
